Organism: Paracoccus onubensis. Proteins placed by automatic annotation (unreviewed entries).

Member: acyl phosphate:glycerol-3-phosphate acyltransferase (EC 2.3.1.275). Genes: plsY (D3P04_19360, A0A418SNJ4)
  an acyl phosphate + sn-glycerol 3-phosphate = a 1-acyl-sn-glycero-3-phosphate + phosphate [RHEA:34075]
Member: phosphate acyltransferase (EC 2.3.1.274). Genes: plsX (D3P04_03950, A0A418T4J8)
  a fatty acyl-[ACP] + phosphate = an acyl phosphate + holo-[ACP] [RHEA:42292]

Pathway: phospholipid metabolism (lipid metabolism) in Paracoccus onubensis.
